Tryptophan metabolism in Komagataella phaffii GS115
Subsystem of ecModel_batch_improved (Yeast-Species-GEMs, ec_Komagataella_pastoris_GEM), a genome-scale metabolic model of Komagataella phaffii GS115. It holds 25 reactions and 12 genes.

1. aldehyde dehydrogenase (acetylaldehyde, NAD), EC 1.2.1.5
   acetaldehyde + H2O + NAD -> acetate + 2 H+ + NADH  (mitochondrion)
   Genes: PAS_chr3_0987 or PAS_chr4_0043 or PAS_chr2-1_0853

2. aldehyde dehydrogenase (acetylaldehyde, NADP), EC 1.2.1.5
   acetaldehyde + H2O + NADP(+) -> acetate + 2 H+ + NADPH  (mitochondrion)
   Genes: PAS_chr3_0987 or PAS_chr4_0043 or PAS_chr2-1_0853

3. aldehyde dehydrogenase (indole-3-acetaldehyde, NAD), EC 1.2.1.5
   H2O + indol-3-ylacetaldehyde + NAD -> 2 H+ + indole-3-acetate + NADH  (mitochondrion)
   Genes: PAS_chr3_0987 or PAS_chr4_0043 or PAS_chr2-1_0853

4. aldehyde dehydrogenase (indole-3-acetaldehyde, NADP), EC 1.2.1.5
   H2O + indol-3-ylacetaldehyde + NADP(+) -> 2 H+ + indole-3-acetate + NADPH  (mitochondrion)
   Genes: PAS_chr3_0987 or PAS_chr4_0043 or PAS_chr2-1_0853

5. Aminobutyraldehyde dehydrogenase, EC 1.2.1.5
   4-aminobutanal + H2O + NAD -> gamma-aminobutyrate + 2 H+ + NADH  (mitochondrion)
   Genes: PAS_chr3_0987 or PAS_chr4_0043 or PAS_chr2-1_0853

6. L-tryptophan:oxygen 2,3-oxidoreductase (decyclizing), EC 1.13.11.52
   L-tryptophan + oxygen -> N-formyl-L-kynurenine  (cytoplasm)
   Genes: PAS_chr1-4_0083

7. 2-aminoadipate transaminase, EC 2.6.1.39, 2.6.1.57, 2.6.1.7
   2-oxoadipic acid + L-glutamate -> 2-oxoglutarate + L-2-aminoadipate  (cytoplasm)
   Genes: PAS_chr1-4_0579 or PAS_chr1-4_0608 or PAS_chr3_1132

8. phenylalanine transaminase, EC 2.6.1.39, 2.6.1.57
   2-oxoglutarate + L-phenylalanine -> keto-phenylpyruvate + L-glutamate  (cytoplasm)
   Genes: PAS_chr1-4_0608

9. phenylalanine transaminase (reversible), EC 2.6.1.39, 2.6.1.57
   keto-phenylpyruvate + L-glutamate -> 2-oxoglutarate + L-phenylalanine  (cytoplasm)
   Genes: PAS_chr1-4_0608

10. tryptophan transaminase, EC 2.6.1.39, 2.6.1.57
   2-oxoglutarate + L-tryptophan -> indole-3-pyruvate + L-glutamate  (cytoplasm)
   Genes: PAS_chr1-4_0608

11. tyrosine transaminase, EC 2.6.1.39, 2.6.1.57
   3-(4-hydroxyphenyl)pyruvate + L-glutamate -> 2-oxoglutarate + L-tyrosine  (cytoplasm)
   Genes: PAS_chr1-4_0608

12. 2-aminoadipate transaminase (reversible), EC 2.6.1.39, 2.6.1.57, 2.6.1.7
   2-oxoglutarate + L-2-aminoadipate -> 2-oxoadipic acid + L-glutamate  (cytoplasm)
   Genes: PAS_chr1-4_0579 or PAS_chr1-4_0608 or PAS_chr3_1132

13. tyrosine transaminase (reversible), EC 2.6.1.39, 2.6.1.57
   2-oxoglutarate + L-tyrosine -> 3-(4-hydroxyphenyl)pyruvate + L-glutamate  (cytoplasm)
   Genes: PAS_chr1-4_0608

14. acetyl-CoA C-acetyltransferase, EC 2.3.1.9
   2 acetyl-CoA -> acetoacetyl-CoA + CoA  (cytoplasm)
   Genes: PAS_chr1-4_0304

15. acetyl-CoA C-acetyltransferase (reversible), EC 2.3.1.9
   acetoacetyl-CoA + CoA -> 2 acetyl-CoA  (cytoplasm)
   Genes: PAS_chr1-4_0304

16. acetyl-CoA C-acetyltransferase, EC 2.3.1.9
   2 acetyl-CoA -> acetoacetyl-CoA + CoA  (mitochondrion)
   Genes: PAS_chr1-4_0304

17. acetyl-CoA C-acetyltransferase (reversible), EC 2.3.1.9
   acetoacetyl-CoA + CoA -> 2 acetyl-CoA  (mitochondrion)
   Genes: PAS_chr1-4_0304

18. aldehyde dehydrogenase (acetaldehyde, NADP), EC 1.2.1.4
   acetaldehyde + H2O + NADP(+) -> acetate + 2 H+ + NADPH  (cytoplasm)
   Genes: PAS_chr3_0987 or PAS_chr4_0043 or PAS_chr2-1_0853

19. aldehyde dehydrogenase (indole-3-acetaldehyde, NADP), EC 1.2.1.4
   H2O + indol-3-ylacetaldehyde + NADP(+) -> 2 H+ + indole-3-acetate + NADPH  (cytoplasm)
   Genes: PAS_chr3_0987 or PAS_chr4_0043 or PAS_chr2-1_0853

20. kynurenine aminotransferase, EC 2.6.1.7
   L-kynurenine + pyruvate -> L-alanine + kynurenic acid  (cytoplasm)
   Genes: PAS_chr3_1132

21. kynurenine aminotransferase (reversible), EC 2.6.1.7
   L-alanine + kynurenic acid -> L-kynurenine + pyruvate  (cytoplasm)
   Genes: PAS_chr3_1132

22. kynurenine 3-monooxygenase (No1)
   H+ + L-kynurenine + NADPH + oxygen + 0.00013684 prot_C4R924 -> 3-hydroxy-L-kynurenine + H2O + NADP(+)  (cytoplasm)
   Genes: PAS_chr4_0830

23. glycine-cleavage complex (lipoamide) (No1)
   dihydrolipoamide [mitochondrion] + NAD [mitochondrion] + 3.0899e-07 prot_C4R312 [cytoplasm] + 3.0899e-07 prot_C4QV80 [cytoplasm] + 3.0899e-07 prot_C4QZL6 [cytoplasm] -> H+ [mitochondrion] + lipoamide [mitochondrion] + NADH [mitochondrion]
   Genes: PAS_chr1-3_0094 and PAS_chr2-2_0048 and PAS_chr2-1_0089

24. oxoglutarate dehydrogenase (lipoamide) (No1)
   2-oxoglutarate [mitochondrion] + H+ [mitochondrion] + lipoamide [mitochondrion] + 4.2801e-07 prot_C4R312 [cytoplasm] + 4.2801e-07 prot_C4QV80 [cytoplasm] + 4.2801e-07 prot_C4QZL6 [cytoplasm] -> CO2 [mitochondrion] + S(8)-succinyldihydrolipoamide [mitochondrion]
   Genes: PAS_chr1-3_0094 and PAS_chr2-2_0048 and PAS_chr2-1_0089

25. oxoglutarate dehydrogenase (dihydrolipoamide S-succinyltransferase) (No1)
   CoA [mitochondrion] + S(8)-succinyldihydrolipoamide [mitochondrion] + 3.0899e-07 prot_C4R312 [cytoplasm] + 3.0899e-07 prot_C4QV80 [cytoplasm] + 3.0899e-07 prot_C4QZL6 [cytoplasm] -> dihydrolipoamide [mitochondrion] + succinyl-CoA [mitochondrion]
   Genes: PAS_chr1-3_0094 and PAS_chr2-2_0048 and PAS_chr2-1_0089

Genes: PAS_chr1-4_0579, PAS_chr1-4_0608, PAS_chr3_1132, PAS_chr1-4_0304, PAS_chr3_0987, PAS_chr4_0043, PAS_chr2-1_0853, PAS_chr1-4_0083, PAS_chr1-3_0094, PAS_chr2-2_0048, PAS_chr2-1_0089, PAS_chr4_0830